MapMan bin: External stimuli response > light > UV-B light > transcriptional regulator (HY5)
Species: Daucus carota
Database: MapMan bin assignment (PLAZA 5.0)
Identifier: 26.1.3.2
Parent bin: External stimuli response > light > UV-B light

Genes assigned to this bin (2):
- DCAR_003095
- DCAR_030415
